A KEGG organism pathway
Organism: Desulfuromonas soudanensis (Prokaryotes > Bacteria > Thermodesulfobacteriota > Desulfuromonas)
Projected from a reference pathway through KEGG orthologs, so not all of it need apply to this organism.

[Reactions]
- Malonyl-CoA + Acyl-carrier protein => Malonyl-[acyl-carrier protein]. Malonyl-CoA + Acyl-carrier protein <=> CoA + Malonyl-[acyl-carrier protein] (R01626, EC 2.3.1.39). Catalysed by [acyl-carrier-protein] S-malonyltransferase: DSOUD_0378, fabD (DSOUD_2033).
- Apo-[acyl-carrier protein] => Acyl-carrier protein. CoA + Apo-[acyl-carrier protein] <=> Adenosine 3',5'-bisphosphate + Acyl-carrier protein (R01625, EC 2.7.8.7). Catalysed by holo-[acyl-carrier protein] synthase: acpS (DSOUD_2794).

[Other genes on the map]
- DSOUD_1218: acyl carrier protein [K02078]
- acpP-1 (DSOUD_1235): acyl carrier protein [K02078]
- DSOUD_1243: acyl carrier protein [K02078]
- acpP-2 (DSOUD_2031): acyl carrier protein [K02078]

Name of this pathway: Mycolic acid biosynthesis - Desulfuromonas soudanensis
KEGG pathway des00074
Class: Metabolism > Lipid metabolism
